Nitrate reduction (assimilation) in Rhizobium azibense

Class: Nitrogen metabolism. Proteins placed by automatic annotation (unreviewed entries).

Other members. Genes: EV130_106309 (A0A4R3R173)
